Starch and sucrose metabolism - Aquiluna sp. KACHI24
KEGG pathway aqk00500
Organism: Aquiluna sp. KACHI24 (Prokaryotes > Bacteria > Actinomycetota > Aquiluna)
Derived from the reference map by orthology, which does not show that the pathway is active here.
Only part of this genome's gene assignments is listed here.
Class: Metabolism > Carbohydrate metabolism

Glycogen biosynthesis, glucose-1P => glycogen/starch (module M00854, partly present):
Step 1: D-Glucose 1-phosphate => UDP-glucose. UTP + D-Glucose 1-phosphate <=> Diphosphate + UDP-glucose (R00289, EC 2.7.7.9). Catalysed by UTP--glucose-1-phosphate uridylyltransferase: AKACHI_01250.
Step 2: UDP-glucose => Amylose. Reaction R00292.
Step 3: From the substrate of step 1: D-Glucose 1-phosphate => ADP-glucose. ATP + D-Glucose 1-phosphate <=> Diphosphate + ADP-glucose (R00948, EC 2.7.7.27). Catalysed by glucose-1-phosphate adenylyltransferase: glgC (AKACHI_05730).
Step 4: ADP-glucose => Amylose. Reaction R02421.
Step 5: Amylose <=> Starch (R02110, EC 2.4.1.18). Catalysed by 1,4-alpha-glucan branching enzyme: glgB (AKACHI_08280).

Further reactions:
D-Glucose => D-Glucose 6-phosphate. ATP + D-Glucose <=> ADP + D-Glucose 6-phosphate (R00299, EC 2.7.1.2). Catalysed by glucokinase: AKACHI_05030.
D-Glucose 6-phosphate <=> D-Fructose 6-phosphate (R00771, EC 5.3.1.9). Catalysed by glucose-6-phosphate isomerase: pgi (AKACHI_05900).
D-Glucose 1-phosphate + ADP-glucose => alpha-Maltose 1-phosphate. ADP-glucose + D-Glucose 1-phosphate <=> ADP + alpha-Maltose 1-phosphate (R11530, EC 2.4.1.342). Catalysed by alpha-maltose-1-phosphate synthase: AKACHI_05720.
alpha-Maltose 1-phosphate => Amylose. alpha-Maltose 1-phosphate + Amylose(n) <=> Orthophosphate + Amylose(n+2) (R09994, EC 2.4.99.16). Catalysed by starch synthase (maltosyl-transferring): glgE (AKACHI_08270).
Cellobiose => D-Glucose. Cellobiose + H2O <=> 2 D-Glucose (R00306, EC 3.2.1.21). Catalysed by beta-glucosidase: bglB (AKACHI_03780).
Cellodextrin => Cellobiose + D-Glucose. Cellodextrin + (n-2) H2O <=> (n-2) D-Glucose + Cellobiose (R02887, EC 3.2.1.21). Catalysed by beta-glucosidase: bglB.
Starch <=> Dextrin + Maltose (R02112, EC 3.2.1.1). Catalysed by alpha-amylase: AKACHI_02280.
Maltose => D-Glucose. Maltose + H2O <=> 2 D-Glucose (R00028, EC 3.2.1.20). Catalysed by alpha-glucosidase: AKACHI_03790, AKACHI_11750.
Maltodextrin => Maltose. Maltodextrin + H2O <=> Maltose (R11262, EC 3.2.1.1). Catalysed by alpha-amylase: AKACHI_02280.
Sucrose => D-Glucose + D-Fructose. Sucrose + H2O <=> D-Fructose + D-Glucose (R00801, EC 3.2.1.20). Catalysed by alpha-glucosidase: AKACHI_03790, AKACHI_11750.
Sucrose <=> D-Fructose + D-Glucose 1-phosphate. Sucrose + Orthophosphate <=> D-Fructose + D-Glucose 1-phosphate (R00803, EC 2.4.1.7). Catalysed by sucrose phosphorylase: spl (AKACHI_00770).
beta-D-Glucoside => D-Glucose. beta-D-Glucoside + H2O <=> D-Glucose + ROH (R03527, EC 3.2.1.21). Catalysed by beta-glucosidase: bglB.
